A KEGG organism pathway
Organism: Monopterus albus (swamp eel) (Eukaryotes > Animals > Fishes > other Teleostei)
Projected from a reference pathway through KEGG orthologs, so not all of it need apply to this organism.

[Reaction sequence 1]
(1) Lactosylceramide => Lc3Cer. UDP-N-acetyl-D-glucosamine + Lactosylceramide <=> UDP + Lc3Cer (R05971, EC 2.4.1.206). Catalysed by beta-1,3-N-acetylglucosaminyltransferase 5: 109951382, b3gnt5b (109951962).
(2) Lc3Cer => Lc4Cer. UDP-D-galactose + Lc3Cer <=> UDP + Lc4Cer (R06006, EC 2.4.1.86). Catalysed by beta-1,3-galactosyltransferase 1: 109951470, b3galt1b (109957101); beta-1,3-galactosyltransferase 2: 109951348, 109953332, 109953333, 109953980, 109957502, 109957550, b3galt8 (109959658), b3galt2 (109961237), 109972145.

[Further reactions]
Lc3Cer => Paragloboside. UDP-D-galactose + Lc3Cer <=> UDP + Paragloboside (R05977, EC 2.4.1.275, 2.4.1.-). Catalysed by beta-1,4-galactosyltransferase 1: 109963721; beta-1,4-galactosyltransferase 2: b4galt2 (109955445); beta-1,4-galactosyltransferase 3: 109952194, b4galt3 (109972105); beta-1,4-galactosyltransferase 4: b4galt4 (109959384).
Lc4Cer => 3'-isoLM1. CMP-N-acetylneuraminate + Lc4Cer <=> CMP + 3'-isoLM1 (R06153, EC 2.4.3.6). Catalysed by N-acetyllactosaminide alpha-2,3-sialyltransferase (sialyltransferase 6): st3gal3b (109969271); beta-galactoside alpha-2,3-sialyltransferase (sialyltransferase 4C): st3gal4 (109960371).
Paragloboside => nLc5Cer. UDP-N-acetyl-D-glucosamine + Paragloboside <=> UDP + nLc5Cer (R05975, EC 2.4.1.149). Catalysed by N-acetyllactosaminide beta-1,3-N-acetylglucosaminyltransferase: 109957496, 109960726, b3gnt2b (109961182); beta-1,3-N-acetylglucosaminyltransferase 3: 109958356.
nLc5Cer => nLc6Cer. UDP-D-galactose + nLc5Cer <=> UDP + nLc6Cer (R06033, EC 2.4.1.-). Catalysed by beta-1,4-galactosyltransferase 1: 109963721; beta-1,4-galactosyltransferase 3: 109952194, b4galt3; beta-1,4-galactosyltransferase 4: b4galt4.
nLc6Cer => nLc7Cer. UDP-N-acetyl-D-glucosamine + nLc6Cer <=> UDP + nLc7Cer (R05974, EC 2.4.1.149). Catalysed by N-acetyllactosaminide beta-1,3-N-acetylglucosaminyltransferase: 109957496, 109960726, b3gnt2b; beta-1,3-N-acetylglucosaminyltransferase 3: 109958356.
VI2Fuc-nLc6 => (Gal)3 (Glc)1 (GlcNAc)2 (LFuc)2 (Cer)1. GDP-L-fucose + VI2Fuc-nLc6 <=> GDP + G00081 (R06076, EC 2.4.1.152). Catalysed by 4-galactosyl-N-acetylglucosaminide 3-alpha-L-fucosyltransferase: fut9a (109968070); galactoside alpha-1,3-fucosyltransferase 4: 109974325.
(Gal)3 (Glc)1 (GlcNAc)2 (LFuc)2 (Cer)1 => Trifucosyl Lewis y. GDP-L-fucose + G00081 <=> GDP + Trifucosyl Lewis y (R06227, EC 2.4.1.152, 2.4.1.-). Catalysed by 4-galactosyl-N-acetylglucosaminide 3-alpha-L-fucosyltransferase: fut9a; galactoside alpha-1,3-fucosyltransferase 4: 109974325.
nLc6Cer => V3Fuc-nLc6Cer. GDP-L-fucose + nLc6Cer <=> GDP + V3Fuc-nLc6Cer (R06038, EC 2.4.1.152, 2.4.1.-). Catalysed by 4-galactosyl-N-acetylglucosaminide 3-alpha-L-fucosyltransferase: fut9a; galactoside alpha-1,3-fucosyltransferase 4: 109974325.
V3Fuc-nLc6Cer => V3Fuc,III3Fuc-nLc6Cer. GDP-L-fucose + V3Fuc-nLc6Cer <=> GDP + V3Fuc,III3Fuc-nLc6Cer (R06221, EC 2.4.1.152, 2.4.1.-). Catalysed by 4-galactosyl-N-acetylglucosaminide 3-alpha-L-fucosyltransferase: fut9a; galactoside alpha-1,3-fucosyltransferase 4: 109974325.
nLc6Cer => III3Fuc-nLc6Cer. GDP-L-fucose + nLc6Cer <=> GDP + III3Fuc-nLc6Cer (R06230, EC 2.4.1.152, 2.4.1.-). Catalysed by 4-galactosyl-N-acetylglucosaminide 3-alpha-L-fucosyltransferase: fut9a; galactoside alpha-1,3-fucosyltransferase 4: 109974325.
IV2Fuc-nLc4Cer => III3,IV2Fuc-nLc4Cer. GDP-L-fucose + IV2Fuc-nLc4Cer <=> GDP + III3,IV2Fuc-nLc4Cer (R06095, EC 2.4.1.152, 2.4.1.-). Catalysed by 4-galactosyl-N-acetylglucosaminide 3-alpha-L-fucosyltransferase: fut9a; galactoside alpha-1,3-fucosyltransferase 4: 109974325.
Paragloboside => III3Fuc-nLc4Cer. GDP-L-fucose + Paragloboside <=> GDP + III3Fuc-nLc4Cer (R06025, EC 2.4.1.152, 2.4.1.-). Catalysed by 4-galactosyl-N-acetylglucosaminide 3-alpha-L-fucosyltransferase: fut9a; galactoside alpha-1,3-fucosyltransferase 4: 109974325.
Sialyl-3-paragloboside => 3',8'-LD1. CMP-N-acetylneuraminate + Sialyl-3-paragloboside <=> CMP + 3',8'-LD1 (R06032, EC 2.4.3.8). Catalysed by alpha-N-acetylneuraminate alpha-2,8-sialyltransferase (sialyltransferase 8A): st8sia1 (109959852).
Sialyl-3-paragloboside => IV3NeuAc,III3Fuc-nLc4Cer. GDP-L-fucose + Sialyl-3-paragloboside <=> GDP + IV3NeuAc,III3Fuc-nLc4Cer (R06075, EC 2.4.1.-). Catalysed by galactoside alpha-1,3-fucosyltransferase 4: 109974325.
nLc8Cer => (Gal)4 (Glc)1 (GlcNAc)3 (LFuc)1 (Cer)1. GDP-L-fucose + nLc8Cer <=> GDP + G00084 (R06039, EC 2.4.1.152, 2.4.1.-). Catalysed by 4-galactosyl-N-acetylglucosaminide 3-alpha-L-fucosyltransferase: fut9a; galactoside alpha-1,3-fucosyltransferase 4: 109974325.
(Gal)4 (Glc)1 (GlcNAc)3 (LFuc)1 (Cer)1 => (Gal)4 (Glc)1 (GlcNAc)3 (LFuc)2 (Cer)1. GDP-L-fucose + G00084 <=> GDP + G00085 (R06222, EC 2.4.1.152, 2.4.1.-). Catalysed by 4-galactosyl-N-acetylglucosaminide 3-alpha-L-fucosyltransferase: fut9a; galactoside alpha-1,3-fucosyltransferase 4: 109974325.
(Gal)4 (Glc)1 (GlcNAc)3 (LFuc)2 (Cer)1 => (Gal)4 (Glc)1 (GlcNAc)3 (LFuc)3 (Cer)1. GDP-L-fucose + G00085 <=> GDP + G00086 (R06224, EC 2.4.1.152, 2.4.1.-). Catalysed by 4-galactosyl-N-acetylglucosaminide 3-alpha-L-fucosyltransferase: fut9a; galactoside alpha-1,3-fucosyltransferase 4: 109974325.

The pathway described above: Glycosphingolipid biosynthesis - lacto and neolacto series - Monopterus albus (swamp eel)
KEGG pathway malb00601
Class: Metabolism > Glycan biosynthesis and metabolism

[Modules complete in this genome]
Glycosphingolipid biosynthesis, lacto-series, LacCer => Lc4Cer (M00070)
Glycosphingolipid biosynthesis, neolacto-series, LacCer => nLc4Cer (M00071)
